Non-homologous end-joining - Xanthomonas citri subsp. citri 306
KEGG pathway xct03450
Organism: Xanthomonas citri subsp. citri 306 (Prokaryotes > Bacteria > other Gammaproteobacteria > Xanthomonas)
The steps and any description are KEGG's general ones. This genome's genes are matched to them by orthology.
Class: Genetic Information Processing > Replication and repair

Nonhomologous end joining (NHEJ) eliminates DNA double-strand breaks (DSBs) by direct ligation. NHEJ involves binding of the KU heterodimer to double-stranded DNA ends, recruitment of DNA-PKcs (MRX complex in yeast), processing of ends, and recruitment of the DNA ligase IV (LIG4)-XRCC4 complex, which brings about ligation. A recent study shows that bacteria accomplish NHEJ using just two proteins (Ku and DNA ligase), whereas eukaryotes require many factors. NHEJ repairs DSBs at all stages of the cell cycle, bringing about the ligation of two DNA DSBs without the need for sequence homology, and so is error-prone.

Genes
* J151_00247: hypothetical protein [K10979]
* J151_02587: ATP-dependent DNA ligase LigD phosphoesterase module/ATP-dependent DNA ligase LigD polymerase module [K01971; EC 6.5.1.1]
